RNA processing > organelle machinery > pre-mRNA splicing > mitochondrial RNA splicing > group-II intron splicing > trans-splicing factor (OTP43)
Quercus lobata, MapMan bin assignment (PLAZA 5.0)

Identifier: 16.11.4.2.1.6
Parent bin: RNA processing > organelle machinery > pre-mRNA splicing > mitochondrial RNA splicing > group-II intron splicing

Genes assigned to this bin (2):
- LOC115976831 (pentatricopeptide repeat-containing protein At1g74900, mitochondrial-like)
- LOC115963659 (pentatricopeptide repeat-containing protein At1g74900, mitochondrial-like)
